MapMan bin: RNA processing > pre-mRNA splicing > U2-type-intron-specific major spliceosome > U2 small nuclear ribonucleoprotein particle (snRNP) > pre-mRNA splicing factor (SF1)
Species: Chara braunii
Database: MapMan bin assignment (PLAZA 5.0)
Identifier: 16.2.1.2.9
Parent bin: RNA processing > pre-mRNA splicing > U2-type-intron-specific major spliceosome > U2 small nuclear ribonucleoprotein particle (snRNP)

Genes assigned to this bin (2):
- CBR_g12258
- CBR_g16071
